Photosynthesis > calvin cycle > sedoheptulose-1,7-bisphosphatase
Cyanidioschyzon merolae, MapMan bin assignment (Mercator4 X4, Ensembl Plants 39)

Identifier: 1.2.8
Parent bin: Photosynthesis > calvin cycle

Genes assigned to this bin (1):
- CYME_CMI196C (sedoheptulose-1,7-bisphosphatase)
